A KEGG organism pathway
Organism: Allostella vacuolata (Prokaryotes > Bacteria > Alphaproteobacteria > Allostella)
Projected from a reference pathway through KEGG orthologs, so not all of it need apply to this organism.

## Reactions
  2-Hydroxy-2,4-pentadienoate => 4-Hydroxy-2-oxopentanoate. 2-Hydroxy-2,4-pentadienoate + H2O <=> 4-Hydroxy-2-oxopentanoate (R02601, EC 4.2.1.80). Catalysed by 2-keto-4-pentenoate hydratase: STVA_30170, STVA_45790, STVA_24960.
  4-Methylcatechol => 2-Hydroxy-5-methyl-cis,cis-muconic semialdehyde. 4-Methylcatechol + Oxygen <=> 2-Hydroxy-5-methyl-cis,cis-muconic semialdehyde (R05295, EC 1.13.11.2). Catalysed by catechol 2,3-dioxygenase: STVA_42970.
  2-Hydroxy-5-methyl-cis,cis-muconate <=> 2-Oxo-5-methyl-cis-muconate (R05389, EC 5.3.2.6). Catalysed by 4-oxalocrotonate tautomerase: STVA_44830, STVA_26430.
  2,3-Dihydroxytoluene => 2-Hydroxy-6-keto-2,4-heptadienoate. 2,3-Dihydroxytoluene + Oxygen <=> 2-Hydroxy-6-keto-2,4-heptadienoate (R04089, EC 1.13.11.2). Catalysed by catechol 2,3-dioxygenase: STVA_42970.

This pathway is Xylene degradation - Allostella vacuolata.
KEGG pathway svc00622
Class: Metabolism > Xenobiotics biodegradation and metabolism
